# Protein biosynthesis > ribosome biogenesis > large ribosomal subunit (LSU) > LSU processome > pre-60S ribosomal subunit nuclear export > export factor (MRT4)

Organism: Lactuca sativa
Source: MapMan bin assignment (PLAZA 5.0)

Genes assigned to this bin (2):
- Lsat_1_v5_gn_7_77981
- Lsat_1_v5_gn_9_116360

Identifier: 17.1.2.2.2.6
Parent bin: Protein biosynthesis > ribosome biogenesis > large ribosomal subunit (LSU) > LSU processome > pre-60S ribosomal subunit nuclear export
